Organism: Oryza alta
Source: MapMan bin assignment (PLAZA 5.0)

Basal transcription factor (12):
GWHGAZTO001734, GWHGAZTO011750, GWHGAZTO023303, GWHGAZTO036430, GWHGAZTO036457, GWHGAZTO046838, GWHGAZTO047362, GWHGAZTO063852, GWHGAZTO085330, GWHGAZTO085359, GWHGAZTO093676, GWHGAZTO094032

Transcription factor (71):
GWHGAZTO027012 GWHGAZTO086887 GWHGAZTO083651 GWHGAZTO063224 GWHGAZTO037621 GWHGAZTO027521 GWHGAZTO083653 GWHGAZTO049343 GWHGAZTO063221 GWHGAZTO099126 GWHGAZTO034848 GWHGAZTO020803 GWHGAZTO089649 GWHGAZTO037612 GWHGAZTO010886 GWHGAZTO071012 GWHGAZTO037602 GWHGAZTO086456 GWHGAZTO034754 GWHGAZTO096047 GWHGAZTO092276 GWHGAZTO037623 GWHGAZTO063220 GWHGAZTO072750 GWHGAZTO015107
GWHGAZTO086455 GWHGAZTO086453 GWHGAZTO070480 GWHGAZTO010880 GWHGAZTO066943 GWHGAZTO034747 GWHGAZTO037603 GWHGAZTO031698 GWHGAZTO063214 GWHGAZTO062991 GWHGAZTO090995 GWHGAZTO037601 GWHGAZTO072426 GWHGAZTO021134 GWHGAZTO024143 GWHGAZTO043420 GWHGAZTO086445 GWHGAZTO044760 GWHGAZTO052732 GWHGAZTO049320 GWHGAZTO095943 GWHGAZTO077390 GWHGAZTO041941 GWHGAZTO070794 GWHGAZTO034750
GWHGAZTO010884 GWHGAZTO037608 GWHGAZTO019386 GWHGAZTO086452 GWHGAZTO020805 GWHGAZTO034746 GWHGAZTO019186 GWHGAZTO072429 GWHGAZTO010885 GWHGAZTO083738 GWHGAZTO037604 GWHGAZTO095965 GWHGAZTO090855 GWHGAZTO083649 GWHGAZTO037610 GWHGAZTO016710 GWHGAZTO063223 GWHGAZTO086447 GWHGAZTO074312 GWHGAZTO072425 GWHGAZTO037617

MapMan bin: RNA biosynthesis > organelle machinery > transcriptional regulation
Identifier: 15.6.2
Parent bin: RNA biosynthesis > organelle machinery
Child terms with annotated genes: RNA biosynthesis > organelle machinery > transcriptional regulation > basal transcription factor (Sigma) (12); RNA biosynthesis > organelle machinery > transcriptional regulation > transcription factor (mTERF) (71)
